FAD biosynthesis in Pedobacter nutrimenti

Class: Cofactor biosynthesis. Proteins placed by automatic annotation (unreviewed entries).

Sub-pathway: FAD from FMN
Step 1 of 1: FAD synthase (EC 2.7.7.2); riboflavin kinase (EC 2.7.1.26). Genes: B0O44_104668 (A0A318UDM0)
  FMN + ATP + H(+) = FAD + diphosphate [RHEA:17237]
  riboflavin + ATP = FMN + ADP + H(+) [RHEA:14357]
